# Inositol phosphate metabolism - Robiginitalea biformata
KEGG pathway rbi00562
Organism: Robiginitalea biformata (Prokaryotes > Bacteria > Bacteroidota > Robiginitalea)
Projected from a reference pathway through KEGG orthologs, so not all of it need apply to this organism.
Class: Metabolism > Carbohydrate metabolism

## Reactions
Glycerone phosphate => D-Glyceraldehyde 3-phosphate. D-Glyceraldehyde 3-phosphate <=> Glycerone phosphate (R01015, EC 5.3.1.1). Catalysed by triosephosphate isomerase (TIM): RB2501_10617.
1-Keto-D-chiro-inositol <=> 2,4,6/3,5-Pentahydroxycyclohexanone (R09952, EC 5.3.99.11). Catalysed by 2-keto-myo-inositol isomerase: RB2501_12032.
